FAD biosynthesis in Kaistella flava (ex Peng et al. 2021)

Class: Cofactor biosynthesis. Proteins placed by automatic annotation (unreviewed entries).

Sub-pathway: FAD from FMN
Step 1 of 1: FAD synthase (EC 2.7.7.2); riboflavin kinase (EC 2.7.1.26). Genes: Q73A0000_03410 (A0A7M2YCB1)
  FMN + ATP + H(+) = FAD + diphosphate [RHEA:17237]
  riboflavin + ATP = FMN + ADP + H(+) [RHEA:14357]
